Pathway: Polyketide sugar unit biosynthesis - Capnocytophaga haemolytica
KEGG pathway chg00523
Organism: Capnocytophaga haemolytica (Prokaryotes > Bacteria > Bacteroidota > Capnocytophaga)
Genes are placed on KEGG's reference pathway by orthology. The organism may not use every step.
Class: Metabolism > Metabolism of terpenoids and polyketides

[dTDP-L-Rha biosynthesis, Glc-1P => dTDP-L-Rha (module M00793, complete in this genome)]
(1) D-Glucose 1-phosphate => dTDP-glucose. dTTP + D-Glucose 1-phosphate <=> Diphosphate + dTDP-glucose (R02328, EC 2.7.7.24). Catalysed by glucose-1-phosphate thymidylyltransferase: AXF12_02430.
(2) dTDP-glucose => dTDP-4-oxo-6-deoxy-D-glucose. dTDP-glucose <=> dTDP-4-oxo-6-deoxy-D-glucose + H2O (R06513, EC 4.2.1.46). Catalysed by dTDP-glucose 4,6-dehydratase: AXF12_09460.
(3) dTDP-4-oxo-6-deoxy-D-glucose <=> dTDP-4-dehydro-beta-L-rhamnose (R06514, EC 5.1.3.13). Catalysed by dTDP-4-dehydrorhamnose 3,5-epimerase: AXF12_00855.
(4) dTDP-4-dehydro-beta-L-rhamnose => dTDP-L-rhamnose. dTDP-L-rhamnose + NADP+ <=> dTDP-4-dehydro-beta-L-rhamnose + NADPH + H+ (R02777, EC 1.1.1.133). Catalysed by dTDP-4-dehydrorhamnose reductase: AXF12_02415.

[Modules complete in this genome]
* dTDP-L-Rha biosynthesis, Glc-1P => dTDP-L-Rha (M00793)
